A KEGG organism pathway
Organism: Xanthomonas indica (Prokaryotes > Bacteria > other Gammaproteobacteria > Xanthomonas)
Genes are placed on KEGG's reference pathway by orthology. The organism may not use every step.
Only part of this genome's gene assignments is listed here.

Reactions
  4-Methylcatechol => 3-Methyl-cis,cis-hexadienedioate. 4-Methylcatechol + Oxygen <=> 3-Methyl-cis,cis-hexadienedioate (R05299, EC 1.13.11.1). Catalysed by catechol 1,2-dioxygenase: catA (Q7W82_05540).

Name of this pathway: Toluene degradation - Xanthomonas indica
KEGG pathway xin00623
Class: Metabolism > Xenobiotics biodegradation and metabolism
